Organism: Adineta ricciae. Proteins placed by automatic annotation (unreviewed entries).

Member: GTP 3',8-cyclase (EC 4.1.99.22). Genes: XAT740_LOCUS15047 (A0A814JDM3), XAT740_LOCUS14536 (A0A815MP87)
  GTP + AH2 + S-adenosyl-L-methionine = (8S)-3',8-cyclo-7,8-dihydroguanosine 5'-triphosphate + 5'-deoxyadenosine + L-methionine + A + H(+) [RHEA:49576]
Member: cyclic pyranopterin monophosphate synthase (EC 4.6.1.17). Genes: XAT740_LOCUS21928 (A0A814EE66), XAT740_LOCUS22607 (A0A814V016)
  (8S)-3',8-cyclo-7,8-dihydroguanosine 5'-triphosphate = cyclic pyranopterin phosphate + diphosphate [RHEA:49580]

Pathway: molybdopterin biosynthesis (cofactor biosynthesis) in Adineta ricciae.
